Pathway: Amphetamine addiction - Papio anubis (olive baboon)
KEGG pathway panu05031
Organism: Papio anubis (olive baboon) (Eukaryotes > Animals > Mammals > Primates)
The steps and any description are KEGG's general ones. This genome's genes are matched to them by orthology.
Class: Human Diseases > Substance dependence

Amphetamine is a psychostimulant drug that exerts persistent addictive effects. Most addictive drugs increase extracellular concentrations of dopamine (DA) in nucleus accumbens (NAc) and medial prefrontal cortex (mPFC), projection areas of mesocorticolimbic DA neurons and key components of the "brain reward circuit". Amphetamine achieves this elevation in extracellular levels of DA by promoting efflux from synaptic terminals. Acute administration of amphetamine induces phosphorylation of cAMP response element-binding protein (CREB) and expression of a number of immediate early genes (IEGs), such as c-fos. The IEGs is likely to initiate downstream molecular events, which may have important roles in the induction and maintenance of addictive states. Chronic exposure to amphetamine induces a unique transcription factor delta FosB, which plays an essential role in long-term adaptive changes in the brain.

## Interactions and regulation (reference wiring, genes placed by orthology)
* Dopamine activates DRD1.
* Amfetamine (INN) inhibits MAOB/100998752 [MAO].
* PRKCA/PRKCB/PRKCG activates SLC6A3.
* SLC6A3 binds STX1A.
* L-Glutamate activates GRIN1 group (GRIN1, GRIN2A, GRIN2B, GRIN2C, GRIN2D, GRIN3A) and GRIA1 group (GRIA1, GRIA2, GRIA3, GRIA4).
* Calcium cation binds CALM2 group (CALM2, CALML5, CALML3, CALM1, CALM3, CALML6, CALML4).
* CALM2 group activates CAMK2B group (CAMK2B, CAMK2D, CAMK2A, CAMK2G, CAMK4, 116269450 [CAMK2], 116269451 [CAMK2]).
* CAMK2B group activates ATF2 group (ATF2, ATF4, CREB3L2, CREB3L3, CREB3L1, CREB3L4, CREB3, CREB5).
* ATF2 group induces expression of PDYN, ARC and FOS.
* Amfetamine (INN) activates TH.
* Amfetamine (INN) activates CAMK2D group (CAMK2B, CAMK2D, CAMK2A, CAMK2G, 116269450 [CAMK2], 116269451 [CAMK2]).
* CAMK2D group activates SLC6A3.
* DRD1 activates 101006785 [GNAS]/103887915 [GNAS].
* 101006785 [GNAS]/103887915 [GNAS] activates ADCY5.
* ADCY5 activates 3',5'-Cyclic AMP.
* 3',5'-Cyclic AMP activates PRKACA/PRKACB/PRKACG.
* PRKACA/PRKACB/PRKACG activates GRIA1 group, GRIN1 group and CACNA1C/CACNA1D by phosphorylation.
* PPP1R1B inhibits PPP1CA/PPP1CB/PPP1CC.
* PPP1CA/PPP1CB/PPP1CC inhibits ATF2 group by dephosphorylation.
* CALM2 group activates PPP3CA group (PPP3CA, PPP3CB, PPP3CC, PPP3R2, PPP3R1).
* ATF2 group induces expression of FOSB.
* FOSB binds JUN, SIRT1 and HDAC1/HDAC2.
* FOSB represses expression of FOS.
* SIRT1 represses expression of FOS.
* HDAC1/HDAC2 represses expression of FOS.

## Genes
* 100998752: amine oxidase [flavin-containing] A [K00274; EC 1.4.3.4]
* MAOB (100999107): amine oxidase [flavin-containing] B [K00274; EC 1.4.3.4]
* TH (100997633): tyrosine 3-monooxygenase [K00501; EC 1.14.16.2]
* DDC (101013296): aromatic-L-amino-acid decarboxylase [K01593; EC 4.1.1.28, 4.1.1.105]
* CALM2 (100997036): calmodulin-2 [K02183]
* CALML5 (100997835): calmodulin-like protein 5 [K02183]
* CALML3 (100998530): calmodulin-like protein 3 [K02183]
* CALM1 (101007101): calmodulin-1 isoform X1 [K02183]
* CALM3 (101011767): calmodulin-3 isoform X2 [K02183]
* CALML6 (101017532): calmodulin-like protein 6 [K02183]
* CALML4 (101019754): LOW QUALITY PROTEIN: calmodulin-like protein 4 [K02183]
* PRKCA (101016532): protein kinase C alpha type isoform X4 [K02677; EC 2.7.11.13]
* DRD1 (101010595): dopamine receptor D1 [K04144]
* PRKACA (101020553): cAMP-dependent protein kinase catalytic subunit alpha isoform X2 [K04345; EC 2.7.11.11]
* PRKACB (101026251): cAMP-dependent protein kinase catalytic subunit beta isoform X15 [K04345; EC 2.7.11.11]
* PRKACG (101026282): cAMP-dependent protein kinase catalytic subunit gamma [K04345; EC 2.7.11.11]
* PPP3CA (101024785): serine/threonine-protein phosphatase 2B catalytic subunit alpha isoform isoform X1 [K04348; EC 3.1.3.16]
* PPP3CB (101025310): serine/threonine-protein phosphatase 2B catalytic subunit beta isoform isoform X4 [K04348; EC 3.1.3.16]
* PPP3CC (101026693): serine/threonine-protein phosphatase 2B catalytic subunit gamma isoform isoform X4 [K04348; EC 3.1.3.16]
* ATF4 (101013627): cyclic AMP-dependent transcription factor ATF-4 [K04374]
* FOS (101021141): proto-oncogene c-Fos isoform X1 [K04379]
* JUN (101010894): transcription factor AP-1 [K04448]
* ATF2 (101011350): cyclic AMP-dependent transcription factor ATF-2 isoform X1 [K04450]
* CAMK2B (101008925): calcium/calmodulin-dependent protein kinase type II subunit beta isoform X10 [K04515; EC 2.7.11.17]
* CAMK2D (101009984): calcium/calmodulin-dependent protein kinase type II subunit delta isoform X37 [K04515; EC 2.7.11.17]
* CAMK2A (101011087): calcium/calmodulin-dependent protein kinase type II subunit alpha isoform X1 [K04515; EC 2.7.11.17]
* CAMK2G (101019885): calcium/calmodulin-dependent protein kinase type II subunit gamma isoform X18 [K04515; EC 2.7.11.17]
* 116269450: calcium/calmodulin-dependent protein kinase type II subunit gamma-like isoform X1 [K04515; EC 2.7.11.17]
* 116269451: calcium/calmodulin-dependent protein kinase type II subunit gamma-like isoform X1 [K04515; EC 2.7.11.17]
* STX1A (101012925): syntaxin-1A [K04560]
* 101006785: guanine nucleotide-binding protein G(s) subunit alpha [K04632]
* 103887915: guanine nucleotide-binding protein G(s) subunit alpha [K04632]
* CACNA1C (101026237): voltage-dependent L-type calcium channel subunit alpha-1C isoform X7 [K04850]
* CACNA1D (101002070): voltage-dependent L-type calcium channel subunit alpha-1D isoform X6 [K04851]
* SLC6A3 (101022805): sodium-dependent dopamine transporter [K05036]
* GRIA1 (101000382): glutamate receptor 1 isoform X1 [K05197]
* GRIA2 (101026424): glutamate receptor 2 isoform X1 [K05198]
* GRIA3 (101020351): glutamate receptor 3 isoform X2 [K05199]
* GRIA4 (101012565): glutamate receptor 4 isoform X1 [K05200]
* GRIN1 (101001959): glutamate receptor ionotropic, NMDA 1 isoform X3 [K05208]
* GRIN2A (101002110): glutamate receptor ionotropic, NMDA 2A isoform X1 [K05209]
* GRIN2B (101009230): glutamate receptor ionotropic, NMDA 2B [K05210]
* GRIN2C (101018050): glutamate receptor ionotropic, NMDA 2C isoform X3 [K05211]
* GRIN2D (101014632): glutamate receptor ionotropic, NMDA 2D [K05212]
* GRIN3A (101004630): glutamate receptor ionotropic, NMDA 3A [K05213]
* CAMK4 (101009081): calcium/calmodulin-dependent protein kinase type IV isoform X3 [K05869; EC 2.7.11.17]
* HDAC1 (101010160): histone deacetylase 1 isoform X1 [K06067; EC 3.5.1.98]
* HDAC2 (101024777): histone deacetylase 2 isoform X1 [K06067; EC 3.5.1.98]
* PPP3R2 (101004981): calcineurin subunit B type 2 [K06268]
* PPP3R1 (103877032): calcineurin subunit B type 1 [K06268]
* PPP1CA (101014342): serine/threonine-protein phosphatase PP1-alpha catalytic subunit [K06269; EC 3.1.3.16]
* PPP1CB (101016118): serine/threonine-protein phosphatase PP1-beta catalytic subunit isoform X2 [K06269; EC 3.1.3.16]
* PPP1CC (101025668): serine/threonine-protein phosphatase PP1-gamma catalytic subunit [K06269; EC 3.1.3.16]
* ADCY5 (101014828): adenylate cyclase type 5 [K08045; EC 4.6.1.1]
* SLC18A1 (101015017): MFS transporter, DHA1 family, solute carrier family 18 (vesicular amine transporter), member A1/2 [K08155]
* SLC18A2 (101019672): MFS transporter, DHA1 family, solute carrier family 18 (vesicular amine transporter), member A1/2 [K08155]
* FOSB (100998032): protein FosB [K09029]
* CREB5 (101007514): cyclic AMP-responsive element-binding protein 5 isoform X4 [K09047]
* CREB3L2 (101004296): cyclic AMP-responsive element-binding protein 3-like protein 2 isoform X1 [K09048]
* CREB3L3 (101004434): cyclic AMP-responsive element-binding protein 3-like protein 3 isoform X1 [K09048]
* CREB3L1 (101008452): cyclic AMP-responsive element-binding protein 3-like protein 1 [K09048]
* CREB3L4 (101017891): cyclic AMP-responsive element-binding protein 3-like protein 4 isoform X1 [K09048]
* CREB3 (101020406): cyclic AMP-responsive element-binding protein 3 [K09048]
* SIRT1 (101006670): NAD-dependent protein deacetylase sirtuin-1 isoform X1 [K11411; EC 2.3.1.286]
* PPP1R1B (101008830): protein phosphatase 1 regulatory subunit 1B [K15494]
* PDYN (101015738): proenkephalin-B [K15840]
* ARC (100998185): activity-regulated cytoskeleton-associated protein [K15867]
* PRKCB (101009865): protein kinase C beta type isoform X1 [K19662; EC 2.7.11.13]
* PRKCG (100137333): protein kinase C gamma type [K19663; EC 2.7.11.13]
